DTTP biosynthesis in Chengkuizengella marina

Class: Pyrimidine metabolism. Proteins placed by automatic annotation (unreviewed entries).

Member: thymidylate synthase (EC 2.1.1.45). Genes: thyA (ERL59_03400, A0A6N9PZG8)
  dUMP + (6R)-5,10-methylene-5,6,7,8-tetrahydrofolate = 7,8-dihydrofolate + dTMP [RHEA:12104]
